Organism: Pteruthius melanotis. Proteins placed by automatic annotation (unreviewed entries).

Member: diacylglycerol kinase (ATP) (EC 2.7.1.107). Genes: Dgkh (PTEMEL_R13936, A0A852MPL6)
  a 1,2-diacyl-sn-glycerol + ATP = a 1,2-diacyl-sn-glycero-3-phosphate + ADP + H(+) [RHEA:10272]
  1,2-di-(9Z-octadecenoyl)-sn-glycerol + ATP = 1,2-di-(9Z-octadecenoyl)-sn-glycero-3-phosphate + ADP + H(+) [RHEA:40327]
Member: diacylglycerol kinase (ATP) (EC 2.7.1.107); alkylglycerol kinase (EC 2.7.1.93). Genes: Dgkz (PTEMEL_R03521, A0A852MGP9)
  a 1,2-diacyl-sn-glycerol + ATP = a 1,2-diacyl-sn-glycero-3-phosphate + ADP + H(+) [RHEA:10272]
  1,2-di-(9Z-octadecenoyl)-sn-glycerol + ATP = 1,2-di-(9Z-octadecenoyl)-sn-glycero-3-phosphate + ADP + H(+) [RHEA:40327]
  1-octadecanoyl-2-(5Z,8Z,11Z,14Z-eicosatetraenoyl)-sn-glycerol + ATP = 1-octadecanoyl-2-(5Z,8Z,11Z,14Z-eicosatetraenoyl)-sn-glycero-3-phosphate + ADP + H(+) [RHEA:40323]
  1,2-didecanoyl-sn-glycerol + ATP = 1,2-didecanoyl-sn-glycero-3-phosphate + ADP + H(+) [RHEA:43428]
  1-O-hexadecyl-2-acetyl-sn-glycerol + ATP = 1-O-hexadecyl-2-acetyl-sn-glycero-3-phosphate + ADP + H(+) [RHEA:41676]
  1-O-hexadecyl-sn-glycerol + ATP = 1-O-hexadecyl-sn-glycero-3-phosphate + ADP + H(+) [RHEA:41672]
  a 1-O-alkyl-sn-glycerol + ATP = a 1-O-alkyl-sn-glycero-3-phosphate + ADP + H(+) [RHEA:16937]
  1-O-alkyl-2-acyl-sn-glycerol + ATP = 1-O-alkyl-2-acyl-sn-glycero-3-phosphate + ADP + H(+) [RHEA:44072]
  1-O-hexadecyl-2-(5Z,8Z,11Z,14Z-eicosatetraenoyl)-sn-glycerol + ATP = 1-O-hexadecyl-2-(5Z,8Z,11Z,14Z-eicosatetraenoyl)-sn-glycero-3-phosphate + ADP + H(+) [RHEA:40403]
  1-hexadecanoyl-2-(9Z-octadecenoyl)-sn-glycerol + ATP = 1-hexadecanoyl-2-(9Z-octadecenoyl)-sn-glycero-3-phosphate + ADP + H(+) [RHEA:43416]
  1-O-hexadecyl-2-(9Z-octadecenoyl)-sn-glycerol + ATP = 1-O-hexadecyl-2-(9Z-octadecenoyl)-sn-glycero-3-phosphate + ADP + H(+) [RHEA:40407]
  1-eicosanoyl-2-(5Z,8Z,11Z,14Z)-eicosatetraenoyl-sn-glycerol + ATP = 1-eicosanoyl-2-(5Z,8Z,11Z,14Z)-eicosatetraenoyl-sn-glycero-3-phosphate + ADP + H(+) [RHEA:40331]
  1,2-di-(5Z,8Z,11Z,14Z)-eicosatetraenoyl-sn-glycerol + ATP = 1,2-di-(5Z,8Z,11Z,14Z)-eicosatetraenoyl-sn-glycero-3-phosphate + ADP + H(+) [RHEA:40351]
  1-hexadecanoyl-2-(5Z,8Z,11Z,14Z-eicosatetraenoyl)-sn-glycerol + ATP = 1-hexadecanoyl-2-(5Z,8Z,11Z,14Z-eicosatetraenoyl)-sn-glycero-3-phosphate + ADP + H(+) [RHEA:40335]
  1-octadecanoyl-2-(4Z,7Z,10Z,13Z,16Z,19Z-docosahexaenoyl)-sn-glycerol + ATP = 1-octadecanoyl-2-(4Z,7Z,10Z,13Z,16Z,19Z-docosahexaenoyl)-sn-glycero-3-phosphate + ADP + H(+) [RHEA:40359]
  1-(9Z-octadecenoyl)-2-hexadecanoyl-sn-glycerol + ATP = 1-(9Z)-octadecenoyl-2-hexadecanoyl-sn-glycero-3-phosphate + ADP + H(+) [RHEA:43420]
  1,2-ditetradecanoyl-sn-glycerol + ATP = 1,2-ditetradecanoyl-sn-glycero-3-phosphate + ADP + H(+) [RHEA:43444]
  1-octadecanoyl-2-(9Z-octadecenoyl)-sn-glycerol + ATP = 1-octadecanoyl-2-(9Z-octadecenoyl)-sn-glycero-3-phosphate + ADP + H(+) [RHEA:43424]
Member: diacylglycerol kinase (ATP) (EC 2.7.1.107). Genes: Dgke (PTEMEL_R00345, A0A852MFX3)
  a 1,2-diacyl-sn-glycerol + ATP = a 1,2-diacyl-sn-glycero-3-phosphate + ADP + H(+) [RHEA:10272]
  1,2-di-(9Z-octadecenoyl)-sn-glycerol + ATP = 1,2-di-(9Z-octadecenoyl)-sn-glycero-3-phosphate + ADP + H(+) [RHEA:40327]
  1-octadecanoyl-2-(9Z,12Z)-octadecadienoyl-sn-glycerol + ATP = 1-octadecanoyl-2-(9Z,12Z-octadecadienoyl)-sn-glycero-3-phosphate + ADP + H(+) [RHEA:40339]
  1-eicosanoyl-2-(5Z,8Z,11Z,14Z)-eicosatetraenoyl-sn-glycerol + ATP = 1-eicosanoyl-2-(5Z,8Z,11Z,14Z)-eicosatetraenoyl-sn-glycero-3-phosphate + ADP + H(+) [RHEA:40331]
  1,2-di-(5Z,8Z,11Z,14Z)-eicosatetraenoyl-sn-glycerol + ATP = 1,2-di-(5Z,8Z,11Z,14Z)-eicosatetraenoyl-sn-glycero-3-phosphate + ADP + H(+) [RHEA:40351]
  1-hexadecanoyl-2-(5Z,8Z,11Z,14Z-eicosatetraenoyl)-sn-glycerol + ATP = 1-hexadecanoyl-2-(5Z,8Z,11Z,14Z-eicosatetraenoyl)-sn-glycero-3-phosphate + ADP + H(+) [RHEA:40335]
  1,2-di-(9Z,12Z-octadecadienoyl)-sn-glycerol + ATP = 1,2-di-(9Z,12Z-octadecadienoyl)-sn-glycero-3-phosphate + ADP + H(+) [RHEA:40355]
Member: diacylglycerol kinase (ATP) (EC 2.7.1.107); acylglycerol kinase (EC 2.7.1.94); ceramide kinase (EC 2.7.1.138). Genes: Agk (PTEMEL_R03772, A0A852MZF4)
  a 1,2-diacyl-sn-glycerol + ATP = a 1,2-diacyl-sn-glycero-3-phosphate + ADP + H(+) [RHEA:10272]
  1,2-di-(9Z-octadecenoyl)-sn-glycerol + ATP = 1,2-di-(9Z-octadecenoyl)-sn-glycero-3-phosphate + ADP + H(+) [RHEA:40327]
  1-hexadecanoyl-sn-glycerol + ATP = 1-hexadecanoyl-sn-glycero-3-phosphate + ADP + H(+) [RHEA:43308]
  N-(hexanoyl)sphing-4-enine + ATP = N-hexanoylsphing-4-enine 1-phosphate + ADP + H(+) [RHEA:43312]
  2-(5Z,8Z,11Z,14Z-eicosatetraenoyl)-glycerol + ATP = 2-(5Z,8Z,11Z,14Z-eicosatetraenoyl)-sn-glycero-3-phosphate + ADP + H(+) [RHEA:43316]
  a monoacylglycerol + ATP = a monoacyl-sn-glycero-3-phosphate + ADP + H(+) [RHEA:19293]
  a 2-acylglycerol + ATP = a 2-acyl-sn-glycerol 3-phosphate + ADP + H(+) [RHEA:39847]
  an N-acylsphing-4-enine + ATP = an N-acylsphing-4-enine 1-phosphate + ADP + H(+) [RHEA:17929]
  1-(9Z-octadecenoyl)-sn-glycerol + ATP = 1-(9Z-octadecenoyl)-sn-glycero-3-phosphate + ADP + H(+) [RHEA:41079]
  a 1-acyl-sn-glycerol + ATP = a 1-acyl-sn-glycero-3-phosphate + ADP + H(+) [RHEA:33747]
  1-(5Z,8Z,11Z,14Z-eicosatetraenoyl)-sn-glycerol + ATP = 1-(5Z,8Z,11Z,14Z-eicosatetraenoyl)-sn-glycero-3-phosphate + ADP + H(+) [RHEA:43328]
Member: diacylglycerol kinase (ATP) (EC 2.7.1.107). Genes: Dgkd (PTEMEL_R02348, A0A852N8X8)
  1,2-di-(9Z-octadecenoyl)-sn-glycerol + ATP = 1,2-di-(9Z-octadecenoyl)-sn-glycero-3-phosphate + ADP + H(+) [RHEA:40327]
  a 1,2-diacyl-sn-glycerol + ATP = a 1,2-diacyl-sn-glycero-3-phosphate + ADP + H(+) [RHEA:10272]
Member: diacylglycerol kinase (ATP) (EC 2.7.1.107). Genes: Dgki (PTEMEL_R03771, A0A852MMX1)
  1,2-di-(9Z-octadecenoyl)-sn-glycerol + ATP = 1,2-di-(9Z-octadecenoyl)-sn-glycero-3-phosphate + ADP + H(+) [RHEA:40327]
  a 1,2-diacyl-sn-glycerol + ATP = a 1,2-diacyl-sn-glycero-3-phosphate + ADP + H(+) [RHEA:10272]
  1-octadecanoyl-2-(5Z,8Z,11Z,14Z-eicosatetraenoyl)-sn-glycerol + ATP = 1-octadecanoyl-2-(5Z,8Z,11Z,14Z-eicosatetraenoyl)-sn-glycero-3-phosphate + ADP + H(+) [RHEA:40323]
Member: diacylglycerol kinase (ATP) (EC 2.7.1.107); alkylglycerol kinase (EC 2.7.1.93). Genes: Dgkq (PTEMEL_R08824, A0A852NA06)
  1,2-di-(9Z-octadecenoyl)-sn-glycerol + ATP = 1,2-di-(9Z-octadecenoyl)-sn-glycero-3-phosphate + ADP + H(+) [RHEA:40327]
  a 1,2-diacyl-sn-glycerol + ATP = a 1,2-diacyl-sn-glycero-3-phosphate + ADP + H(+) [RHEA:10272]
  1-octadecanoyl-2-(5Z,8Z,11Z,14Z-eicosatetraenoyl)-sn-glycerol + ATP = 1-octadecanoyl-2-(5Z,8Z,11Z,14Z-eicosatetraenoyl)-sn-glycero-3-phosphate + ADP + H(+) [RHEA:40323]
  1-O-hexadecyl-sn-glycerol + ATP = 1-O-hexadecyl-sn-glycero-3-phosphate + ADP + H(+) [RHEA:41672]
  1-O-hexadecyl-2-acetyl-sn-glycerol + ATP = 1-O-hexadecyl-2-acetyl-sn-glycero-3-phosphate + ADP + H(+) [RHEA:41676]
  a 1-O-alkyl-sn-glycerol + ATP = a 1-O-alkyl-sn-glycero-3-phosphate + ADP + H(+) [RHEA:16937]
  1-O-alkyl-2-acyl-sn-glycerol + ATP = 1-O-alkyl-2-acyl-sn-glycero-3-phosphate + ADP + H(+) [RHEA:44072]
Member: diacylglycerol kinase (ATP) (EC 2.7.1.107). Genes: Dgkb_0 (PTEMEL_R13880, A0A852MC25), Dgkb_1 (PTEMEL_R00887, A0A852N6S0)
  1,2-di-(9Z-octadecenoyl)-sn-glycerol + ATP = 1,2-di-(9Z-octadecenoyl)-sn-glycero-3-phosphate + ADP + H(+) [RHEA:40327]
  a 1,2-diacyl-sn-glycerol + ATP = a 1,2-diacyl-sn-glycero-3-phosphate + ADP + H(+) [RHEA:10272]
  1-octadecanoyl-2-(5Z,8Z,11Z,14Z-eicosatetraenoyl)-sn-glycerol + ATP = 1-octadecanoyl-2-(5Z,8Z,11Z,14Z-eicosatetraenoyl)-sn-glycero-3-phosphate + ADP + H(+) [RHEA:40323]
  1,2-didecanoyl-sn-glycerol + ATP = 1,2-didecanoyl-sn-glycero-3-phosphate + ADP + H(+) [RHEA:43428]

Pathway: glycerolipid metabolism (lipid metabolism) in Pteruthius melanotis.
